Organism: Aquilegia oxysepala
Source: MapMan bin assignment (PLAZA 5.0)

Genes assigned to this bin (2):
- Aqoxy3G00624
- Aqoxy4G02735

MapMan bin: Lipid metabolism > glycerolipid biosynthesis > phosphatidylcholine > aminoalcohol phosphotransferase
Identifier: 5.2.5.4
Parent bin: Lipid metabolism > glycerolipid biosynthesis > phosphatidylcholine
